Purine and Pyrimidine Biosynthesis in Thermocrinis albus DSM 14484
Subsystem of EMBL GEMs Thermocrinis albus DSM 14484, a genome-scale metabolic model of Thermocrinis albus DSM 14484. It holds 22 reactions and 23 genes.
The model file names no subsystems; reactions are grouped by the subsystem or pathway that their identifiers have in BiGG, VMH, KEGG or MetaCyc, so a group may be only a fragment of its pathway.

1. Adenylosuccinate synthase, EC 6.3.4.4
   L-Aspartate + GTP + IMP -> N6-(1,2-Dicarboxyethyl)-AMP + GDP + 2 H+ + Phosphate  (cytosol)
   Genes: WP_012991112.1

2. Adenylsuccinate lyase, EC 4.3.2.2
   N6-(1,2-Dicarboxyethyl)-AMP <-> AMP + Fumarate  (cytosol)
   Genes: WP_012991557.1

3. Adenylosuccinate lyase, EC 4.3.2.2
   (S)-2-[5-Amino-1-(5-phospho-D-ribosyl)imidazole-4-carboxamido]succinate <-> 5-Amino-1-(5-Phospho-D-ribosyl)imidazole-4-carboxamide + Fumarate  (cytosol)
   Genes: WP_012991557.1

4. Phosphoribosylaminoimidazolecarboxamide formyltransferase, EC 2.1.2.3
   10-Formyltetrahydrofolate + 5-Amino-1-(5-Phospho-D-ribosyl)imidazole-4-carboxamide <-> 5-Formamido-1-(5-phospho-D-ribosyl)imidazole-4-carboxamide + 5,6,7,8-Tetrahydrofolate  (cytosol)
   Genes: WP_012992616.1

5. IMP cyclohydrolase, EC 3.5.4.10
   H2O + IMP <-> 5-Formamido-1-(5-phospho-D-ribosyl)imidazole-4-carboxamide  (cytosol)
   Genes: WP_012992616.1

6. Phosphoribosylglycinamide formyltransferase, EC 2.1.2.2
   10-Formyltetrahydrofolate + N1-(5-Phospho-D-ribosyl)glycinamide <-> N2-Formyl-N1-(5-phospho-D-ribosyl)glycinamide + H+ + 5,6,7,8-Tetrahydrofolate  (cytosol)
   Genes: WP_012991431.1

7. Phosphoribosylformylglycinamidine synthase, EC 6.3.5.3
   ATP + N2-Formyl-N1-(5-phospho-D-ribosyl)glycinamide + L-Glutamine + H2O -> ADP + 2-(Formamido)-N1-(5-phospho-D-ribosyl)acetamidine + L-Glutamate + H+ + Phosphate  (cytosol)
   Genes: WP_012991368.1 or WP_012992617.1

8. Phosphoribosylaminoimidazole synthase, EC 6.3.3.1
   ATP + 2-(Formamido)-N1-(5-phospho-D-ribosyl)acetamidine -> ADP + 5-amino-1-(5-phospho-D-ribosyl)imidazole + 2 H+ + Phosphate  (cytosol)
   Genes: WP_012991291.1

9. Aspartate carbamoyltransferase, EC 2.1.3.2
   L-Aspartate + Carbamoyl phosphate -> N-Carbamoyl-L-aspartate + H+ + Phosphate  (cytosol)
   Genes: WP_012992503.1

10. Dihydroorotase, EC 3.5.2.3
   (S)-Dihydroorotate + H2O <-> N-Carbamoyl-L-aspartate + H+  (cytosol)
   Genes: WP_012992160.1

11. CTP synthase (glutamine), EC 6.3.4.2
   ATP + L-Glutamine + H2O + UTP -> ADP + CTP + L-Glutamate + 2 H+ + Phosphate  (cytosol)
   Genes: WP_012991476.1

12. Dihydroorotic acid (menaquinone-8)
   (S)-Dihydroorotate + Menaquinone 8 -> Menaquinol 8 + Orotate  (cytosol)
   Genes: WP_012991143.1 and WP_012991679.1

13. Orotate phosphoribosyltransferase, EC 2.4.2.10
   Orotidine 5'-phosphate + Diphosphate <-> Orotate + 5-Phospho-alpha-D-ribose 1-diphosphate  (cytosol)
   Genes: WP_012992511.1

14. Glutamine phosphoribosyldiphosphate amidotransferase, EC 2.4.2.14
   L-Glutamine + H2O + 5-Phospho-alpha-D-ribose 1-diphosphate -> L-Glutamate + Diphosphate + 5-Phospho-beta-D-ribosylamine  (cytosol)
   Genes: WP_012991116.1 or WP_012992597.1

15. Phosphoribosylglycinamide synthase, EC 6.3.4.13
   ATP + Glycine + 5-Phospho-beta-D-ribosylamine <-> ADP + N1-(5-Phospho-D-ribosyl)glycinamide + H+ + Phosphate  (cytosol)
   Genes: WP_012992048.1

16. Dihydoorotic acid dehydrogenase  irreversible, EC 1.3.99.11
   (S)-Dihydroorotate + O2 -> Hydrogen peroxide + Orotate  (cytosol)
   Genes: WP_012991143.1 and WP_012991679.1

17. IMP dehydrogenase, EC 1.1.1.205
   H2O + IMP + Nicotinamide adenine dinucleotide -> H+ + Nicotinamide adenine dinucleotide - reduced + Xanthosine 5'-phosphate  (cytosol)
   Genes: WP_012991818.1 or WP_012992241.1

18. GMP synthase, EC 6.3.5.2
   ATP + Ammonium + Xanthosine 5'-phosphate -> AMP + GMP + 2 H+ + Diphosphate  (cytosol)
   Genes: WP_012991373.1 or WP_012992364.1

19. Guanylate kinase  GMPdATP, EC 2.7.4.8
   DATP + GMP <-> DADP + GDP  (cytosol)
   Genes: WP_012991506.1

20. GMP synthase, EC 6.3.5.2
   ATP + L-Glutamine + H2O + Xanthosine 5'-phosphate -> AMP + L-Glutamate + GMP + 2 H+ + Diphosphate  (cytosol)
   Genes: WP_012991373.1 or WP_012992364.1

21. Orotidine-5'-phosphate decarboxylase, EC 4.1.1.23
   H+ + Orotidine 5'-phosphate -> CO2 + UMP  (cytosol)
   Genes: WP_012992062.1

22. Phosphoribosylaminoimidazolesuccinocarboxamide synthase, EC 6.3.2.6
   5-amino-1-(5-phospho-D-ribosyl)imidazole-4-carboxylate + L-Aspartate + ATP -> (S)-2-[5-Amino-1-(5-phospho-D-ribosyl)imidazole-4-carboxamido]succinate + ADP + H+ + Phosphate  (cytosol)
   Genes: WP_012992267.1